A KEGG organism pathway
Organism: Tripterygium wilfordii (thunder duke vine) (Eukaryotes > Plants > Eudicots > Bittersweet family)
The steps and any description are KEGG's general ones. This genome's genes are matched to them by orthology.

Reaction sequence 1
Step 1: D-Glyceraldehyde 3-phosphate + Pyruvate <=> 1-Deoxy-D-xylulose 5-phosphate. Pyruvate + D-Glyceraldehyde 3-phosphate <=> 1-Deoxy-D-xylulose 5-phosphate + CO2 (R05636, EC 2.2.1.7). Catalysed by 1-deoxy-D-xylulose-5-phosphate synthase: 119986406, 119996432, 119997119, 119998815, 120011859, 120013458, 120014394.
Step 2: 1-Deoxy-D-xylulose 5-phosphate => 2-C-Methyl-D-erythritol 4-phosphate. 2-C-Methyl-D-erythritol 4-phosphate + NADP+ <=> 1-Deoxy-D-xylulose 5-phosphate + NADPH + H+ (R05688, EC 1.1.1.267). Catalysed by 1-deoxy-D-xylulose-5-phosphate reductoisomerase: 119984402.
Step 3: 2-C-Methyl-D-erythritol 4-phosphate => 4-(Cytidine 5'-diphospho)-2-C-methyl-D-erythritol. 2-C-Methyl-D-erythritol 4-phosphate + CTP <=> 4-(Cytidine 5'-diphospho)-2-C-methyl-D-erythritol + Diphosphate (R05633, EC 2.7.7.60). Catalysed by 2-C-methyl-D-erythritol 4-phosphate cytidylyltransferase: 120004196.
Step 4: 4-(Cytidine 5'-diphospho)-2-C-methyl-D-erythritol => 2-Phospho-4-(cytidine 5'-diphospho)-2-C-methyl-D-erythritol. 4-(Cytidine 5'-diphospho)-2-C-methyl-D-erythritol + ATP <=> 2-Phospho-4-(cytidine 5'-diphospho)-2-C-methyl-D-erythritol + ADP (R05634, EC 2.7.1.148). Catalysed by 4-diphosphocytidyl-2-C-methyl-D-erythritol kinase: 119991069, 120011588.
Step 5: 2-Phospho-4-(cytidine 5'-diphospho)-2-C-methyl-D-erythritol => 2-C-Methyl-D-erythritol 2,4-cyclodiphosphate. 2-Phospho-4-(cytidine 5'-diphospho)-2-C-methyl-D-erythritol <=> 2-C-Methyl-D-erythritol 2,4-cyclodiphosphate + CMP (R05637, EC 4.6.1.12). Catalysed by 2-C-methyl-D-erythritol 2,4-cyclodiphosphate synthase: 119986503.
Step 6: 2-C-Methyl-D-erythritol 2,4-cyclodiphosphate => 1-Hydroxy-2-methyl-2-butenyl 4-diphosphate. 2-C-Methyl-D-erythritol 2,4-cyclodiphosphate + 2 Reduced ferredoxin <=> 1-Hydroxy-2-methyl-2-butenyl 4-diphosphate + H2O + 2 Oxidized ferredoxin (R08689, EC 1.17.7.1). Catalysed by (E)-4-hydroxy-3-methylbut-2-enyl-diphosphate synthase: 120015339. Alternatively: 1-Hydroxy-2-methyl-2-butenyl 4-diphosphate + H2O + Oxidized flavodoxin <=> 2-C-Methyl-D-erythritol 2,4-cyclodiphosphate + Reduced flavodoxin (R10859, EC 1.17.7.3). Catalysed by (E)-4-hydroxy-3-methylbut-2-enyl-diphosphate synthase: 120015339.
Step 7: 1-Hydroxy-2-methyl-2-butenyl 4-diphosphate => Isopentenyl diphosphate. 1-Hydroxy-2-methyl-2-butenyl 4-diphosphate + 2 Reduced ferredoxin + 2 H+ <=> Isopentenyl diphosphate + 2 Oxidized ferredoxin + H2O (R05884, EC 1.17.7.4). Catalysed by 4-hydroxy-3-methylbut-2-en-1-yl diphosphate reductase: 119982560, 120001337.
Step 8: Isopentenyl diphosphate <=> Dimethylallyl diphosphate (R01123, EC 5.3.3.2). Catalysed by isopentenyl-diphosphate Delta-isomerase: 119992179, 120007948.

Reaction sequence 2
Step 1: Acetyl-CoA <=> Acetoacetyl-CoA. 2 Acetyl-CoA <=> CoA + Acetoacetyl-CoA (R00238, EC 2.3.1.9). Catalysed by acetyl-CoA C-acetyltransferase: 119991624, 120006424, 120006968.
Step 2: Acetoacetyl-CoA + Acetyl-CoA => (S)-3-Hydroxy-3-methylglutaryl-CoA. (S)-3-Hydroxy-3-methylglutaryl-CoA + CoA <=> Acetyl-CoA + H2O + Acetoacetyl-CoA (R01978, EC 2.3.3.10). Catalysed by hydroxymethylglutaryl-CoA synthase: 119987539, 120016958.
Step 3: (S)-3-Hydroxy-3-methylglutaryl-CoA => (R)-Mevalonate. (R)-Mevalonate + CoA + 2 NADP+ <=> (S)-3-Hydroxy-3-methylglutaryl-CoA + 2 NADPH + 2 H+ (R02082, EC 1.1.1.34). Catalysed by hydroxymethylglutaryl-CoA reductase (NADPH): 120002099, 120009517, 120010889.
Step 4: (R)-Mevalonate => (R)-5-Phosphomevalonate. ATP + (R)-Mevalonate <=> ADP + (R)-5-Phosphomevalonate (R02245, EC 2.7.1.36). Catalysed by mevalonate kinase: 120000109, 120010064.
Step 5: (R)-5-Phosphomevalonate => (R)-5-Diphosphomevalonate. ATP + (R)-5-Phosphomevalonate <=> ADP + (R)-5-Diphosphomevalonate (R03245, EC 2.7.4.2). Catalysed by phosphomevalonate kinase: 119980134, 119987072.
Step 6: (R)-5-Diphosphomevalonate => Isopentenyl diphosphate. ATP + (R)-5-Diphosphomevalonate <=> ADP + Orthophosphate + Isopentenyl diphosphate + CO2 (R01121, EC 4.1.1.33). Catalysed by diphosphomevalonate decarboxylase: 119988909, 120005249.
Step 7: Isopentenyl diphosphate <=> Dimethylallyl diphosphate. Reaction R01123 (119992179, 120007948), as in step 8 of reaction sequence 1.

Reaction sequence 3
Step 1: Dimethylallyl diphosphate + Isopentenyl diphosphate => Geranyl diphosphate. Dimethylallyl diphosphate + Isopentenyl diphosphate <=> Diphosphate + Geranyl diphosphate (R01658, EC 2.5.1.1). Catalysed by farnesyl diphosphate synthase: 119986262, 119988297, 119989416; geranylgeranyl diphosphate synthase, type II: 119982327, 119983433, 119983976, 119983977, 119988516, 119990382, 119998513, 119999095, 120002504, 120002653, 120003084, 120003733, 120007041, 120012398, 120013741, 120013763, 120013772, 120013796, 120015576; geranyl diphosphate synthase: 119998985, 120015109.
Step 2: Geranyl diphosphate + Isopentenyl diphosphate => trans,trans-Farnesyl diphosphate. Geranyl diphosphate + Isopentenyl diphosphate <=> Diphosphate + trans,trans-Farnesyl diphosphate (R02003, EC 2.5.1.10). Catalysed by farnesyl diphosphate synthase: 119986262, 119988297, 119989416; geranylgeranyl diphosphate synthase, type II: 119982327, 119983433, 119983976, 119983977, 119988516, 119990382, 119998513, 119999095, 120002504, 120002653, 120003084, 120003733, 120007041, 120012398, 120013741, 120013763, 120013772, 120013796, 120015576.
Step 3: trans,trans-Farnesyl diphosphate + Isopentenyl diphosphate => Geranylgeranyl diphosphate. trans,trans-Farnesyl diphosphate + Isopentenyl diphosphate <=> Diphosphate + Geranylgeranyl diphosphate (R02061, EC 2.5.1.29). Catalysed by geranylgeranyl diphosphate synthase, type II: 119982327, 119983433, 119983976, 119983977, 119988516, 119990382, 119998513, 119999095, 120002504, 120002653, 120003084, 120003733, 120007041, 120012398, 120013741, 120013763, 120013772, 120013796, 120015576.

Further reactions
  Isopentenyl phosphate => Isopentenyl diphosphate. ATP + Isopentenyl phosphate <=> ADP + Isopentenyl diphosphate (R10093, EC 2.7.4.26). Catalysed by isopentenyl phosphate kinase: 120001932.
  Dimethylallyl diphosphate => Isoprene. Dimethylallyl diphosphate <=> Isoprene + Diphosphate (R08199, EC 4.2.3.27). Catalysed by isoprene synthase: 119992103, 120007178.
  1-Hydroxy-2-methyl-2-butenyl 4-diphosphate => Dimethylallyl diphosphate. Dimethylallyl diphosphate + 2 Oxidized ferredoxin + H2O <=> 1-Hydroxy-2-methyl-2-butenyl 4-diphosphate + 2 Reduced ferredoxin + 2 H+ (R08210, EC 1.17.7.4). Catalysed by 4-hydroxy-3-methylbut-2-en-1-yl diphosphate reductase: 119982560, 120001337.
  Geranyl diphosphate => all-trans-Nonaprenyl diphosphate. Geranyl diphosphate + 7 Isopentenyl diphosphate <=> all-trans-Nonaprenyl diphosphate + 7 Diphosphate (R09250, EC 2.5.1.84). Catalysed by all-trans-nonaprenyl-diphosphate synthase: 119986060.
  trans,trans-Farnesyl diphosphate => ditrans,polycis-Polyprenyl diphosphate. trans,trans-Farnesyl diphosphate + n Isopentenyl diphosphate <=> ditrans,polycis-Polyprenyl diphosphate + n Diphosphate (R05556, EC 2.5.1.87). Catalysed by ditrans,polycis-polyprenyl diphosphate synthase: 119981863, 119991769, 120001705, 120007484, 120010694, 120012030.
  (2E,6E)-Farnesol => trans,trans-Farnesyl phosphate. (2E,6E)-Farnesol + CTP <=> trans,trans-Farnesyl phosphate + CDP (R09849, EC 2.7.1.216). Catalysed by farnesol kinase: 120003144.
  trans,trans-Farnesyl diphosphate => S-Farnesyl protein. trans,trans-Farnesyl diphosphate + Protein-cysteine <=> S-Farnesyl protein + Diphosphate (R09844, EC 2.5.1.58). Catalysed by protein farnesyltransferase subunit beta: 120011561; protein farnesyltransferase/geranylgeranyltransferase type-1 subunit alpha: 119989216.
  S-Farnesyl protein => Protein C-terminal S-farnesyl-L-cysteine. S-Farnesyl protein + H2O <=> Protein C-terminal S-farnesyl-L-cysteine + Peptide (R09845, EC 3.4.24.84). Catalysed by STE24 endopeptidase: 119983126; intramembrane prenyl-peptidase: 119998258, 120013135.
  Protein C-terminal S-farnesyl-L-cysteine => Protein C-terminal S-farnesyl-L-cysteine methyl ester. S-Adenosyl-L-methionine + Protein C-terminal S-farnesyl-L-cysteine <=> S-Adenosyl-L-homocysteine + Protein C-terminal S-farnesyl-L-cysteine methyl ester (R04496, EC 2.1.1.100). Catalysed by protein-S-isoprenylcysteine O-methyltransferase: 119991566.
  Protein C-terminal S-farnesyl-L-cysteine methyl ester => Protein C-terminal S-farnesyl-L-cysteine. Protein C-terminal S-farnesyl-L-cysteine + Methanol <=> Protein C-terminal S-farnesyl-L-cysteine methyl ester + H2O (R09846, EC 3.1.1.-). Catalysed by prenylcysteine alpha-carboxyl methylesterase: 119982529, 119998383, 120001639, 120011968.
  Farnesylcysteine => 2-trans,6-trans-Farnesal. Farnesylcysteine + Oxygen + H2O <=> 2-trans,6-trans-Farnesal + L-Cysteine + Hydrogen peroxide (R09562, EC 1.8.3.5, 1.8.3.6). Catalysed by prenylcysteine oxidase / farnesylcysteine lyase: 119991679.
  (2E,6E)-Farnesol <=> 2-trans,6-trans-Farnesal. (2E,6E)-Farnesol + NAD+ <=> 2-trans,6-trans-Farnesal + NADH + H+ (R10412, EC 1.1.1.354). Catalysed by NAD+-dependent farnesol dehydrogenase: 120009004.
  Geranylgeranyl diphosphate => Phytyl diphosphate. Geranylgeranyl diphosphate + 3 H+ + 3 NADPH <=> Phytyl diphosphate + 3 NADP+ (R02063, EC 1.3.1.83). Catalysed by geranylgeranyl diphosphate/geranylgeranyl-bacteriochlorophyllide a reductase: 119990626, 120009962.
  Geranylgeranyl diphosphate => all-trans-Nonaprenyl diphosphate. Geranylgeranyl diphosphate + 5 Isopentenyl diphosphate <=> all-trans-Nonaprenyl diphosphate + 5 Diphosphate (R09251, EC 2.5.1.85). Catalysed by all-trans-nonaprenyl-diphosphate synthase: 119986060.

Compounds on the reference map, across all species
Pyruvate; Acetyl-CoA; D-Glyceraldehyde 3-phosphate; Isopentenyl diphosphate; Dimethylallyl diphosphate; Acetoacetyl-CoA; Geranyl diphosphate; Geranylgeranyl diphosphate; (S)-3-Hydroxy-3-methylglutaryl-CoA; (R)-Mevalonate; trans,trans-Farnesyl diphosphate; (R)-5-Phosphomevalonate; (2E,6E)-Farnesol; (R)-5-Diphosphomevalonate; all-trans-Hexaprenyl diphosphate; cis-1,4-Polyisoprene; 2-trans,6-trans-Farnesal; all-trans-Nonaprenyl diphosphate; all-trans-Octaprenyl diphosphate; all-trans-Heptaprenyl diphosphate; all-trans-Pentaprenyl diphosphate; Protein C-terminal S-farnesyl-L-cysteine; di-trans,poly-cis-Undecaprenyl diphosphate; Protein C-terminal S-farnesyl-L-cysteine methyl ester; Phytyl diphosphate; ditrans,polycis-Polyprenyl diphosphate; Polyprenol; 2-C-Methyl-D-erythritol 4-phosphate; 4-(Cytidine 5'-diphospho)-2-C-methyl-D-erythritol; 2-Phospho-4-(cytidine 5'-diphospho)-2-C-methyl-D-erythritol; 1-Deoxy-D-xylulose 5-phosphate; 2-C-Methyl-D-erythritol 2,4-cyclodiphosphate; 1-Hydroxy-2-methyl-2-butenyl 4-diphosphate; Isoprene; 2-cis,6-trans-Farnesyl diphosphate; all-trans-Decaprenyl diphosphate; trans,octacis-Decaprenyl diphosphate; Farnesylcysteine; 2-cis,6-cis-Farnesyl diphosphate; tritrans,heptacis-Undecaprenyl diphosphate; trans,polycis-Polyprenyl diphosphate; S-Farnesyl protein; trans,trans-Farnesyl phosphate; Isopentenyl phosphate; (R)-Mevalonate 3-phosphate; (R)-Mevalonate 3,5-bisphosphate; trans-Anhydromevalonate 5-phosphate

The pathway described above: Terpenoid backbone biosynthesis - Tripterygium wilfordii (thunder duke vine)
KEGG pathway twl00900
Class: Metabolism > Metabolism of terpenoids and polyketides

Terpenoids, also known as isoprenoids, are a large class of natural products consisting of isoprene (C5) units. There are two biosynthetic pathways, the mevalonate pathway and the non-mevalonate pathway or the MEP/DOXP pathway, for the terpenoid building blocks: isopentenyl diphosphate (IPP) and dimethylallyl diphosphate (DMAPP). The action of prenyltransferases then generates higher-order building blocks: geranyl diphosphate (GPP), farsenyl diphosphate (FPP), and geranylgeranyl diphosphate (GGPP), which are the precursors of monoterpenoids (C10), sesquiterpenoids (C15), and diterpenoids (C20), respectively. Condensation of these building blocks gives rise to the precursors of sterols (C30) and carotenoids (C40). The MEP/DOXP pathway is absent in higher animals and fungi, but in green plants the MEP/DOXP and mevalonate pathways co-exist in separate cellular compartments. The MEP/DOXP pathway, operating in the plastids, is responsible for the formation of essential oil monoterpenes and linalyl acetate, some sesquiterpenes, diterpenes, and carotenoids and phytol. The mevalonate pathway, operating in the cytosol, gives rise to triterpenes, sterols, and most sesquiterpenes.

Modules complete in this genome
  C10-C20 isoprenoid biosynthesis, bacteria (M00364)
  C10-C20 isoprenoid biosynthesis, plants (M00366)
  C5 isoprenoid biosynthesis, mevalonate pathway (M00095)
  C5 isoprenoid biosynthesis, non-mevalonate pathway (M00096)

Related pathways
  Glycolysis / Gluconeogenesis; Steroid biosynthesis; Ubiquinone and other terpenoid-quinone biosynthesis; Cysteine and methionine metabolism; N-Glycan biosynthesis; Monoterpenoid biosynthesis; Diterpenoid biosynthesis; Carotenoid biosynthesis; Zeatin biosynthesis; Sesquiterpenoid and triterpenoid biosynthesis
